One subsystem of KBase model GCF_001314225.1, a genome-scale metabolic model of Microbacterium sp. No. 7: 10 reactions and 9 genes.
The model file names no subsystems; reactions are grouped by the subsystem or pathway that their identifiers have in BiGG, VMH, KEGG or MetaCyc, so a group may be only a fragment of its pathway.

1. (S)-malate:NAD+ oxidoreductase, EC 1.1.1.299, 1.1.1.37
   NAD + L-Malate ⇌ NADH + Oxaloacetate + H+  (cytosol)
   Genes: AOA12_RS20950

2. acetyl-CoA:oxaloacetate C-acetyltransferase (thioester-hydrolysing), EC 2.3.3.1, 2.3.3.16, 2.3.3.3
   H2O + Acetyl-CoA + Oxaloacetate → CoA + H+ + Citrate  (cytosol)
   Genes: AOA12_RS11570 and AOA12_RS08315

3. citrate hydro-lyase (cis-aconitate-forming), EC 4.2.1.3, 4.2.1.4
   Citrate ⇌ H2O + cis-Aconitate  (cytosol)
   Genes: AOA12_RS11005

4. isocitrate hydro-lyase (cis-aconitate-forming), EC 4.2.1.3
   Isocitrate ⇌ H2O + cis-Aconitate  (cytosol)
   Genes: AOA12_RS11005

5. Succinate:CoA ligase (ADP-forming), EC 6.2.1.5
   ATP + CoA + Succinate ⇌ ADP + Phosphate + Succinyl-CoA  (cytosol)
   Genes: AOA12_RS04270 and AOA12_RS04275

6. (S)-malate hydro-lyase (fumarate-forming), EC 4.2.1.2
   L-Malate ⇌ H2O + Fumarate  (cytosol)
   Genes: AOA12_RS07940

7. Isocitrate:NADP+ oxidoreductase (decarboxylating), EC 1.1.1.42
   NADP + Isocitrate ⇌ NADPH + H+ + Oxalosuccinate  (cytosol)
   Genes: AOA12_RS04360

8. oxalosuccinate carboxy-lyase (2-oxoglutarate-forming), EC 1.1.1.42, 4.1.1.-
   H+ + Oxalosuccinate → CO2 + 2-Oxoglutarate  (cytosol)
   Genes: AOA12_RS04360

9. 2-Oxoglutarate:Thiamin diphosphate 2-oxidoreductase(decarboxylating, EC 1.2.4.2
   2-Oxoglutarate + TPP + H+ → CO2 + 3-Carboxy-1-hydroxypropyl-ThPP  (cytosol)
   Genes: AOA12_RS15410

10. 3-Carboxy-1-hydroxypropyl-ThPP:lipoamde, EC 1.2.4.2
   Lipoamide + 3-Carboxy-1-hydroxypropyl-ThPP ⇌ TPP + S-Succinyldihydrolipoamide  (cytosol)
   Genes: AOA12_RS15410

Genes: AOA12_RS04360, AOA12_RS15410, AOA12_RS20950, AOA12_RS04270, AOA12_RS04275, AOA12_RS07940, AOA12_RS11005, AOA12_RS11570, AOA12_RS08315

Subsystem: Citrate cycle (TCA cycle)